Glutathione biosynthesis in Polynucleobacter duraquae

Class: Sulfur metabolism. Proteins placed by automatic annotation (unreviewed entries).

Sub-pathway: glutathione from L-cysteine and L-glutamate
Step 2 of 2: glutathione synthase (EC 6.3.2.3). Genes: gshB (CL55_00019390, A0A0E3ZNN1)
  gamma-L-glutamyl-L-cysteine + glycine + ATP = glutathione + ADP + phosphate + H(+) [RHEA:13557]
